Organism: Helianthus annuus
Source: MapMan bin assignment (PLAZA 5.0)

Sucrose (97):
HanXRQChr12g0377061, HanXRQChr17g0566841, HanXRQChr15g0478371, HanXRQChr04g0117601, HanXRQChr13g0389051, HanXRQChr04g0095871, HanXRQChr17g0550731, HanXRQChr09g0262031, HanXRQChr08g0226131, HanXRQChr07g0205891, HanXRQChr14g0438061, HanXRQChr10g0313171, HanXRQChr05g0161541, HanXRQChr17g0538401, HanXRQChr05g0150491, HanXRQChr14g0428971, HanXRQChr15g0488251, HanXRQChr13g0403281, HanXRQChr14g0452851, HanXRQChr13g0401481, HanXRQChr10g0319811, HanXRQChr01g0026151, HanXRQChr03g0081871, HanXRQChr08g0229151, HanXRQChr17g0538411,
HanXRQChr13g0402651, HanXRQChr17g0547141, HanXRQChr16g0529891, HanXRQChr08g0229771, HanXRQChr17g0552681, HanXRQChr16g0532261, HanXRQChr04g0105761, HanXRQChr09g0268611, HanXRQChr11g0343711, HanXRQChr14g0460131, HanXRQChr05g0139101, HanXRQChr14g0440331, HanXRQChr17g0544341, HanXRQChr13g0401181, HanXRQChr14g0432581, HanXRQChr11g0342621, HanXRQChr14g0443371, HanXRQChr15g0493781, HanXRQChr17g0549641, HanXRQChr02g0051291, HanXRQChr05g0133551, HanXRQChr17g0538391, HanXRQChr12g0365681, HanXRQChr13g0410761, HanXRQChr06g0176101,
HanXRQChr12g0368141, HanXRQChr15g0482381, HanXRQChr04g0095911, HanXRQChr07g0206731, HanXRQChr01g0028911, HanXRQChr10g0279051, HanXRQChr01g0011671, HanXRQChr17g0567461, HanXRQChr13g0409961, HanXRQChr11g0342591, HanXRQChr12g0355131, HanXRQChr03g0087861, HanXRQChr01g0001131, HanXRQChr07g0203661, HanXRQChr13g0401191, HanXRQChr03g0063181, HanXRQChr01g0010141, HanXRQChr14g0453231, HanXRQChr15g0488011, HanXRQChr17g0534701, HanXRQChr14g0430071, HanXRQChr13g0407191, HanXRQChr06g0184891, HanXRQChr12g0354261, HanXRQChr13g0407171,
HanXRQChr10g0318921, HanXRQChr07g0193851, HanXRQChr15g0493771, HanXRQChr06g0184771, HanXRQChr11g0342581, HanXRQChr14g0461441, HanXRQChr17g0545151, HanXRQChr09g0252961, HanXRQChr10g0290911, HanXRQChr09g0266931, HanXRQChr08g0215681, HanXRQChr01g0010151, HanXRQChr07g0203641, HanXRQChr01g0023821, HanXRQChr07g0207201, HanXRQChr16g0498631, HanXRQChr03g0081911, HanXRQChr12g0356821, HanXRQChr04g0114781, HanXRQChr04g0109581, HanXRQChr13g0407161, HanXRQChr17g0555261

Gluconeogenesis (6):
HanXRQChr05g0161541, HanXRQChr05g0130051, HanXRQChr10g0279051, HanXRQChr14g0447051, HanXRQChr01g0002521, HanXRQChr05g0163651

Fermentation (23):
HanXRQChr01g0005181, HanXRQChr05g0152991, HanXRQChr05g0154841, HanXRQChr05g0161021, HanXRQChr05g0161031, HanXRQChr05g0161041, HanXRQChr05g0161061, HanXRQChr06g0164341, HanXRQChr08g0226191, HanXRQChr09g0272291, HanXRQChr09g0272301, HanXRQChr10g0293711, HanXRQChr10g0293721, HanXRQChr11g0330081, HanXRQChr13g0396351, HanXRQChr14g0450191, HanXRQChr14g0450251, HanXRQChr15g0464051, HanXRQChr15g0484421, HanXRQChr15g0490621, HanXRQChr16g0503691, HanXRQChr17g0549811, HanXRQChr17g0555351

Plastidial glycolysis (24):
HanXRQChr03g0085681, HanXRQChr03g0086931, HanXRQChr04g0101661, HanXRQChr04g0112961, HanXRQChr05g0157781, HanXRQChr05g0162211, HanXRQChr07g0207121, HanXRQChr08g0227731, HanXRQChr11g0321921, HanXRQChr11g0335651, HanXRQChr11g0335661, HanXRQChr13g0389071, HanXRQChr13g0393011, HanXRQChr13g0408831, HanXRQChr13g0414711, HanXRQChr14g0441641, HanXRQChr14g0462681, HanXRQChr15g0468861, HanXRQChr16g0514671, HanXRQChr16g0518061, HanXRQChr16g0529531, HanXRQChr16g0531101, HanXRQChr17g0556391, HanXRQChr17g0567101

Nucleotide sugar biosynthesis (120):
HanXRQChr17g0548651 HanXRQChr02g0044511 HanXRQChr04g0100201 HanXRQChr03g0085861 HanXRQChr13g0399181 HanXRQChr13g0425311 HanXRQChr13g0425291 HanXRQChr08g0227391 HanXRQChr13g0408821 HanXRQChr04g0120411 HanXRQChr13g0416711 HanXRQChr15g0487551 HanXRQChr17g0539291 HanXRQChr13g0396881 HanXRQChr13g0419041 HanXRQChr10g0312651 HanXRQChr17g0564271 HanXRQChr05g0158901 HanXRQChr04g0111101 HanXRQChr13g0392491 HanXRQChr02g0031951 HanXRQChr02g0055521 HanXRQChr15g0468581 HanXRQChr05g0156911 HanXRQChr14g0448771
HanXRQChr13g0391481 HanXRQChr05g0132651 HanXRQChr04g0119241 HanXRQChr07g0189921 HanXRQChr01g0020021 HanXRQChr13g0424011 HanXRQChr04g0103811 HanXRQChr15g0473051 HanXRQChr15g0489021 HanXRQChr06g0184471 HanXRQChr12g0382701 HanXRQChr14g0455871 HanXRQChr05g0134071 HanXRQChr13g0424991 HanXRQChr03g0066181 HanXRQChr13g0423961 HanXRQChr00c0003g0570991 HanXRQChr16g0498041 HanXRQChr14g0440241 HanXRQChr08g0220511 HanXRQChr12g0355431 HanXRQChr07g0201721 HanXRQChr02g0058491 HanXRQChr06g0172121 HanXRQChr02g0051161
HanXRQChr16g0520011 HanXRQChr14g0453851 HanXRQChr16g0507431 HanXRQChr14g0452241 HanXRQChr15g0496461 HanXRQChr01g0023901 HanXRQChr09g0264811 HanXRQChr17g0538791 HanXRQChr09g0247091 HanXRQChr10g0316991 HanXRQChr00c0153g0572071 HanXRQChr16g0525901 HanXRQChr17g0549201 HanXRQChr01g0005501 HanXRQChr02g0048671 HanXRQChr05g0132031 HanXRQChr03g0060731 HanXRQChr11g0333661 HanXRQChr14g0432981 HanXRQChr03g0083401 HanXRQChr11g0346741 HanXRQChr11g0349471 HanXRQChr06g0165501 HanXRQChr17g0534881 HanXRQChr04g0122741
HanXRQChr15g0483481 HanXRQChr13g0425401 HanXRQChr11g0325961 HanXRQChr02g0042541 HanXRQChr14g0453831 HanXRQChr07g0190831 HanXRQChr09g0265791 HanXRQChr13g0391511 HanXRQChr17g0551811 HanXRQChr03g0072801 HanXRQChr13g0423861 HanXRQChr05g0139271 HanXRQChr17g0548641 HanXRQChr13g0415371 HanXRQChr13g0391521 HanXRQChr13g0418111 HanXRQChr13g0425091 HanXRQChr06g0163791 HanXRQChr17g0538771 HanXRQChr02g0046311 HanXRQChr04g0115031 HanXRQChr04g0111091 HanXRQChr13g0425351 HanXRQChr01g0004881 HanXRQChr13g0418101
HanXRQChr01g0017991 HanXRQChr12g0384051 HanXRQChr14g0435711 HanXRQChr09g0273391 HanXRQChr13g0408801 HanXRQChr13g0389751 HanXRQChr02g0055111 HanXRQChr13g0391591 HanXRQChr15g0495381 HanXRQChr16g0532541 HanXRQChr15g0468821 HanXRQChr05g0135611 HanXRQChr06g0170251 HanXRQChr13g0424041 HanXRQChr07g0186671 HanXRQChr09g0271691 HanXRQChr05g0135871 HanXRQChr06g0179741 HanXRQChr15g0483471 HanXRQChr03g0067401

Starch (64):
HanXRQChr04g0119781, HanXRQChr03g0080071, HanXRQChr14g0456211, HanXRQChr08g0209161, HanXRQChr17g0546671, HanXRQChr14g0438481, HanXRQChr07g0206451, HanXRQChr14g0450321, HanXRQChr05g0146811, HanXRQChr07g0194541, HanXRQChr02g0059361, HanXRQChr05g0139001, HanXRQChr09g0264681, HanXRQChr17g0535671, HanXRQChr14g0455751, HanXRQChr16g0500971, HanXRQChr09g0265221, HanXRQChr04g0112011, HanXRQChr16g0526931, HanXRQChr01g0004221, HanXRQChr05g0151791, HanXRQChr15g0466461, HanXRQChr17g0563781, HanXRQChr05g0159871, HanXRQChr04g0117251,
HanXRQChr03g0076721, HanXRQChr04g0121071, HanXRQChr01g0021711, HanXRQChr06g0177301, HanXRQChr16g0510771, HanXRQChr14g0439791, HanXRQChr09g0248901, HanXRQChr03g0093361, HanXRQChr15g0492731, HanXRQChr12g0371851, HanXRQChr12g0384161, HanXRQChr12g0377071, HanXRQChr09g0262181, HanXRQChr16g0515251, HanXRQChr03g0074211, HanXRQChr07g0191921, HanXRQChr09g0247401, HanXRQChr03g0071611, HanXRQChr09g0250891, HanXRQChr13g0409701, HanXRQChr14g0449961, HanXRQChr14g0449751, HanXRQChr06g0181661, HanXRQChr11g0329781, HanXRQChr05g0135521,
HanXRQChr01g0022561, HanXRQChr08g0215691, HanXRQChr13g0400991, HanXRQChr03g0092811, HanXRQChr04g0117131, HanXRQChr10g0277751, HanXRQChr05g0136381, HanXRQChr14g0428261, HanXRQChr15g0485721, HanXRQChr05g0150881, HanXRQChr12g0362961, HanXRQChr15g0484401, HanXRQChr05g0150891, HanXRQChr09g0275271

Trehalose (18):
HanXRQChr07g0203441, HanXRQChr03g0072811, HanXRQChr12g0385321, HanXRQChr13g0389741, HanXRQChr02g0049581, HanXRQChr06g0166301, HanXRQChr07g0205901, HanXRQChr11g0331201, HanXRQChr11g0353011, HanXRQChr11g0327701, HanXRQChr13g0392561, HanXRQChr14g0461421, HanXRQChr03g0087841, HanXRQChr05g0162941, HanXRQChr09g0258621, HanXRQChr17g0543261, HanXRQChr06g0181641, HanXRQChr14g0462911

Oligosaccharide (9):
HanXRQChr08g0217911, HanXRQChr12g0368461, HanXRQChr08g0218171, HanXRQChr17g0548561, HanXRQChr10g0284881, HanXRQChr05g0160181, HanXRQChr08g0218161, HanXRQChr10g0315851, HanXRQChr13g0390751

Sorbitol (5):
HanXRQChr17g0558611, HanXRQChr17g0558061, HanXRQChr14g0461951, HanXRQChr07g0206791, HanXRQChr17g0534371

Mannose (13):
HanXRQChr03g0085751, HanXRQChr11g0330631, HanXRQChr12g0375821, HanXRQChr13g0416681, HanXRQChr14g0456851, HanXRQChr15g0471471, HanXRQChr16g0502991, HanXRQChr16g0521521, HanXRQChr17g0534371, HanXRQChr17g0558061, HanXRQChr17g0558471, HanXRQChr17g0558611, HanXRQChr17g0567431

Galactose (1):
HanXRQChr05g0146131

Ribose (1):
HanXRQChr15g0495341

Oxidative pentose phosphate pathway (31):
HanXRQChr04g0122721, HanXRQChr10g0294971, HanXRQChr17g0568901, HanXRQChr14g0447981, HanXRQChr07g0200101, HanXRQChr03g0062861, HanXRQChr08g0223551, HanXRQChr17g0568401, HanXRQChr11g0328021, HanXRQChr03g0063051, HanXRQChr06g0175171, HanXRQChr08g0212031, HanXRQChr02g0046381, HanXRQChr15g0487071, HanXRQChr17g0540381, HanXRQChr01g0003571, HanXRQChr03g0063041, HanXRQChr16g0532531, HanXRQChr12g0366161, HanXRQChr03g0062851, HanXRQChr04g0126561, HanXRQChr09g0256131, HanXRQChr12g0363171, HanXRQChr15g0477321, HanXRQChr15g0475151,
HanXRQChr08g0225691, HanXRQChr02g0052871, HanXRQChr15g0488591, HanXRQChr06g0175161, HanXRQChr08g0212591, HanXRQChr17g0549541

MapMan bin: Carbohydrate metabolism
Identifier: 3
Child terms with annotated genes: Carbohydrate metabolism > sucrose metabolism (97); Carbohydrate metabolism > gluconeogenesis (6); Carbohydrate metabolism > fermentation (23); Carbohydrate metabolism > plastidial glycolysis (24); Carbohydrate metabolism > nucleotide sugar biosynthesis (120); Carbohydrate metabolism > starch metabolism (64); Carbohydrate metabolism > trehalose metabolism (18); Carbohydrate metabolism > oligosaccharide metabolism (9); Carbohydrate metabolism > sorbitol metabolism (5); Carbohydrate metabolism > mannose metabolism (13); Carbohydrate metabolism > galactose metabolism (1); Carbohydrate metabolism > ribose metabolism (1); Carbohydrate metabolism > oxidative pentose phosphate pathway (31)
